Organism: Nocardia puris. Proteins placed by automatic annotation (unreviewed entries).

Member: UDP-glucose 4-epimerase (EC 5.1.3.2). Genes: DFR74_12614 (A0A366CX25), DFR74_101472 (A0A366E2D3)
  UDP-alpha-D-glucose = UDP-alpha-D-galactose [RHEA:22168]

Pathway: galactose metabolism (carbohydrate metabolism) in Nocardia puris.
